A KEGG organism pathway
Organism: Streptococcus gwangjuensis (Prokaryotes > Bacteria > Bacilli > Streptococcus)
Genes are placed on KEGG's reference pathway by orthology. The organism may not use every step.

Reactions
- L-Glutamate => L-Glutamyl 5-phosphate. ATP + L-Glutamate <=> ADP + L-Glutamyl 5-phosphate (R00239, EC 2.7.2.11). Catalysed by glutamate 5-kinase: D7D53_03090.
- L-Glutamyl 5-phosphate => L-Glutamate 5-semialdehyde. L-Glutamate 5-semialdehyde + Orthophosphate + NADP+ <=> L-Glutamyl 5-phosphate + NADPH + H+ (R03313, EC 1.2.1.41). Catalysed by glutamate-5-semialdehyde dehydrogenase: D7D53_03095.

Name of this pathway: Carbapenem biosynthesis - Streptococcus gwangjuensis
KEGG pathway sgw00332
Class: Metabolism > Biosynthesis of other secondary metabolites
